Organism: Sorghum bicolor
Source: MapMan bin assignment (PLAZA 5.0)

T3-class gamma-glutamyl transpeptidase (2):
- LOC8057464 (gamma-glutamyltranspeptidase 1)
- LOC8060795 (gamma-glutamyltranspeptidase 3)

MapMan bin: Protein homeostasis > proteolysis > threonine-type peptidase activities
Identifier: 19.4.4
Parent bin: Protein homeostasis > proteolysis
Child terms with annotated genes: Protein homeostasis > proteolysis > threonine-type peptidase activities > T3-class gamma-glutamyl transpeptidase (GGT) (2)
